Pathway: Propanoate metabolism - Leclercia pneumoniae
KEGG pathway lpnu00640
Organism: Leclercia pneumoniae (Prokaryotes > Bacteria > Enterobacteria > Leclercia)
Derived from the reference map by orthology, which does not show that the pathway is active here.
Only part of this genome's gene assignments is listed here.
Class: Metabolism > Carbohydrate metabolism

Reactions
* Propenoyl-CoA <=> 3-Hydroxypropionyl-CoA. 3-Hydroxypropionyl-CoA <=> Propenoyl-CoA + H2O (R03045, EC 4.2.1.17). Catalysed by enoyl-CoA hydratase: KQ929_09225; 3-hydroxyacyl-CoA dehydrogenase / enoyl-CoA hydratase / 3-hydroxybutyryl-CoA epimerase: fadJ (KQ929_05765); 3-hydroxyacyl-CoA dehydrogenase / enoyl-CoA hydratase / 3-hydroxybutyryl-CoA epimerase / enoyl-CoA isomerase: fadB (KQ929_00465).
* (Z)-But-2-ene-1,2,3-tricarboxylate <=> (2S,3R)-3-Hydroxybutane-1,2,3-tricarboxylate. (2S,3R)-3-Hydroxybutane-1,2,3-tricarboxylate <=> (Z)-But-2-ene-1,2,3-tricarboxylate + H2O (R04425, EC 4.2.1.99). Catalysed by aconitate hydratase 2 / 2-methylisocitrate dehydratase: acnB (KQ929_17040); aconitate hydratase A / 2-methylisocitrate dehydratase: acnA (KQ929_08940).
* (2S,3R)-3-Hydroxybutane-1,2,3-tricarboxylate <=> Succinate. (2S,3R)-3-Hydroxybutane-1,2,3-tricarboxylate <=> Pyruvate + Succinate (R00409, EC 4.1.3.30). Catalysed by isocitrate/methylisocitrate lyase: aceA (KQ929_19430).
* Propanoyl-CoA <=> Propionyladenylate. Propionyladenylate + CoA <=> AMP + Propanoyl-CoA (R00926, EC 6.2.1.1). Catalysed by acetyl-CoA synthetase: acs (KQ929_19105).
* Propionyladenylate <=> Propanoate. ATP + Propanoate <=> Diphosphate + Propionyladenylate (R01354, EC 6.2.1.1). Catalysed by acetyl-CoA synthetase: acs.
* Propanoyl phosphate <=> Propanoyl-CoA. Propanoyl-CoA + Orthophosphate <=> Propanoyl phosphate + CoA (R00921, EC 2.3.1.8). Catalysed by phosphate acetyltransferase: pta (KQ929_05970).
* 2-Oxobutanoate <=> Propanoyl-CoA. 2-Oxobutanoate + CoA <=> Propanoyl-CoA + Formate (R06987, EC 2.3.1.54). Catalysed by formate C-acetyltransferase: pflB (KQ929_13545).
* Enzyme N6-(dihydrolipoyl)lysine => Enzyme N6-(lipoyl)lysine. Enzyme N6-(dihydrolipoyl)lysine + NAD+ <=> Enzyme N6-(lipoyl)lysine + NADH + H+ (R07618, EC 1.8.1.4). Catalysed by dihydrolipoyl dehydrogenase: lpdA (KQ929_17055).
* Propanoate <=> Propanoyl phosphate. ATP + Propanoate <=> ADP + Propanoyl phosphate (R01353, EC 2.7.2.1). Catalysed by acetate kinase: ackA (KQ929_05975).
* beta-Alanine <=> 3-Oxopropanoate. beta-Alanine + 2-Oxoglutarate <=> 3-Oxopropanoate + L-Glutamate (R00908, EC 2.6.1.19). Catalysed by 4-aminobutyrate aminotransferase: KQ929_00890.
* Acetyl-CoA => Malonyl-CoA. ATP + Acetyl-CoA + HCO3- <=> ADP + Orthophosphate + Malonyl-CoA (R00742, EC 6.4.1.2). Catalysed by acetyl-CoA carboxylase, biotin carboxylase subunit: accC (KQ929_01775); acetyl-CoA carboxylase carboxyl transferase subunit alpha: accA (KQ929_16755); acetyl-CoA carboxylase carboxyl transferase subunit beta: accD (KQ929_05850); acetyl-CoA carboxylase biotin carboxyl carrier protein: accB (KQ929_01780).
* Succinate <=> Succinyl-CoA. ATP + Succinate + CoA <=> ADP + Orthophosphate + Succinyl-CoA (R00405, EC 6.2.1.5). Catalysed by succinyl-CoA synthetase alpha subunit: sucD (KQ929_14605); succinyl-CoA synthetase beta subunit: sucC (KQ929_14610).
* 2-Hydroxybutanoic acid <=> 2-Oxobutanoate. 2-Hydroxybutanoic acid + NAD+ <=> 2-Oxobutanoate + NADH + H+ (R01000, EC 1.1.1.27). Catalysed by L-lactate dehydrogenase: KQ929_09655.
* Glycerone phosphate => Methylglyoxal. Glycerone phosphate <=> Methylglyoxal + Orthophosphate (R01016, EC 4.2.3.3). Catalysed by methylglyoxal synthase: mgsA (KQ929_13125).
* Methylglyoxal => Hydroxyacetone. Methylglyoxal + NADPH + H+ <=> Hydroxyacetone + NADP+ (R02528, EC 1.1.1.-). Catalysed by NADP-dependent alcohol dehydrogenase: yqhD (KQ929_02900).
* Hydroxyacetone => Propane-1,2-diol. Propane-1,2-diol + NAD+ <=> Hydroxyacetone + NADH + H+ (R10717, EC 1.1.1.6). Catalysed by glycerol dehydrogenase: KQ929_21225.
* (S)-Lactaldehyde <=> Methylglyoxal. (S)-Lactaldehyde + NAD+ <=> Methylglyoxal + NADH + H+ (R10715, EC 1.1.1.6). Catalysed by glycerol dehydrogenase: KQ929_21225.
